A KEGG organism pathway
Organism: Pantoea phytostimulans (Prokaryotes > Bacteria > Enterobacteria > Pantoea)
Genes are placed on KEGG's reference pathway by orthology. The organism may not use every step.
Only part of this genome's gene assignments is listed here.

Reaction sequence 1
1. Pyruvate + Thiamin diphosphate => 2-(alpha-Hydroxyethyl)thiamine diphosphate. Pyruvate + Thiamin diphosphate <=> 2-(alpha-Hydroxyethyl)thiamine diphosphate + CO2 (R00014, EC 1.2.4.1). Catalysed by pyruvate dehydrogenase E1 component: aceE (ACF2G4_17840).
2. 2-(alpha-Hydroxyethyl)thiamine diphosphate + Enzyme N6-(lipoyl)lysine <=> [Dihydrolipoyllysine-residue acetyltransferase] S-acetyldihydrolipoyllysine + Thiamin diphosphate (R03270, EC 1.2.4.1). Catalysed by pyruvate dehydrogenase E1 component: aceE.
3. [Dihydrolipoyllysine-residue acetyltransferase] S-acetyldihydrolipoyllysine => Acetyl-CoA + Enzyme N6-(dihydrolipoyl)lysine. Acetyl-CoA + Enzyme N6-(dihydrolipoyl)lysine <=> CoA + [Dihydrolipoyllysine-residue acetyltransferase] S-acetyldihydrolipoyllysine (R02569, EC 2.3.1.12). Catalysed by pyruvate dehydrogenase E2 component (dihydrolipoyllysine-residue acetyltransferase): aceF (ACF2G4_17845).
* Alternative to steps 1-3: Pyruvate => Acetyl-CoA. Pyruvate + CoA + NAD+ <=> Acetyl-CoA + CO2 + NADH + H+ (R00209, EC 1.2.1.104). Catalysed by pyruvate dehydrogenase E1 component: aceE; dihydrolipoyl dehydrogenase: lpdA (ACF2G4_17850); pyruvate dehydrogenase E2 component (dihydrolipoyllysine-residue acetyltransferase): aceF.
4. Enzyme N6-(dihydrolipoyl)lysine <=> Enzyme N6-(lipoyl)lysine. Enzyme N6-(dihydrolipoyl)lysine + NAD+ <=> Enzyme N6-(lipoyl)lysine + NADH + H+ (R07618, EC 1.8.1.4). Catalysed by dihydrolipoyl dehydrogenase: lpdA.

Reaction sequence 2
1. Octanoyl-[acp] => [Lipoyl-carrier protein E2]-N6-octanoyl-L-lysine. Octanoyl-[acp] + Lipoyl-carrier protein E2 <=> [Lipoyl-carrier protein E2]-N6-octanoyl-L-lysine + Acyl-carrier protein (R12427, EC 2.3.1.181). Catalysed by lipoyl(octanoyl) transferase: lipB (ACF2G4_01315).
2. [Lipoyl-carrier protein E2]-N6-octanoyl-L-lysine => Enzyme N6-(dihydrolipoyl)lysine. [Lipoyl-carrier protein E2]-N6-octanoyl-L-lysine + [Fe-S] cluster scaffold protein carrying a [4Fe-4S]2+ cluster + 2 S-Adenosyl-L-methionine + 2 Reduced [2Fe-2S] ferredoxin + 8 H+ <=> Enzyme N6-(dihydrolipoyl)lysine + [Fe-S] cluster scaffold protein + 2 Hydrogen sulfide + 4 Fe2+ + 2 L-Methionine + 2 5'-Deoxyadenosine + 2 Oxidized [2Fe-2S] ferredoxin (R12423, EC 2.8.1.8). Catalysed by lipoyl synthase: lipA (ACF2G4_01310).
3. From the substrate of step 1: Octanoyl-[acp] => [Glycine cleavage system H]-N6-octanoyl-L-lysine. Octanoyl-[acp] + Glycine cleavage system H <=> [Glycine cleavage system H]-N6-octanoyl-L-lysine + Acyl-carrier protein (R12428, EC 2.3.1.181). Catalysed by lipoyl(octanoyl) transferase: lipB.
4. [Glycine cleavage system H]-N6-octanoyl-L-lysine => Dihydrolipoylprotein. [Glycine cleavage system H]-N6-octanoyl-L-lysine + [Fe-S] cluster scaffold protein carrying a [4Fe-4S]2+ cluster + 2 S-Adenosyl-L-methionine + 2 Reduced [2Fe-2S] ferredoxin + 8 H+ <=> Dihydrolipoylprotein + [Fe-S] cluster scaffold protein + 2 Hydrogen sulfide + 4 Fe2+ + 2 L-Methionine + 2 5'-Deoxyadenosine + 2 Oxidized [2Fe-2S] ferredoxin (R12424, EC 2.8.1.8). Catalysed by lipoyl synthase: lipA.

Reaction sequence 3
1. Glycine + Lipoylprotein <=> [Protein]-S8-aminomethyldihydrolipoyllysine + CO2 (R03425, EC 1.4.4.2). Catalysed by glycine cleavage system P protein (glycine dehydrogenase): gcvP (ACF2G4_10805).
2. [Protein]-S8-aminomethyldihydrolipoyllysine + Tetrahydrofolate <=> Dihydrolipoylprotein + 5,10-Methylenetetrahydrofolate + Ammonia (R04125, EC 2.1.2.10). Catalysed by glycine cleavage system T protein (aminomethyltransferase): gcvT (ACF2G4_10815).
3. Dihydrolipoylprotein <=> Lipoylprotein. Dihydrolipoylprotein + NAD+ <=> Lipoylprotein + NADH + H+ (R03815, EC 1.8.1.4). Catalysed by dihydrolipoyl dehydrogenase: lpdA.
4. From the substrate of step 2: Glycine + Tetrahydrofolate => Ammonia + 5,10-Methylenetetrahydrofolate. Glycine + Tetrahydrofolate + NAD+ <=> 5,10-Methylenetetrahydrofolate + Ammonia + CO2 + NADH + H+ (R01221, EC 1.4.1.27). Catalysed by glycine cleavage system P protein (glycine dehydrogenase): gcvP; dihydrolipoyl dehydrogenase: lpdA; glycine cleavage system T protein (aminomethyltransferase): gcvT; glycine cleavage system H protein: gcvH (ACF2G4_10810).

Further reactions
* 2-Oxoglutarate + Thiamin diphosphate => 3-Carboxy-1-hydroxypropyl-ThPP. 2-Oxoglutarate + Thiamin diphosphate <=> 3-Carboxy-1-hydroxypropyl-ThPP + CO2 (R00621, EC 1.2.4.2). Catalysed by 2-oxoglutarate dehydrogenase E1 component: sucA (ACF2G4_01620).
* 3-Carboxy-1-hydroxypropyl-ThPP + Enzyme N6-(lipoyl)lysine <=> [Dihydrolipoyllysine-residue succinyltransferase] S-succinyldihydrolipoyllysine + Thiamin diphosphate (R03316, EC 1.2.4.2). Catalysed by 2-oxoglutarate dehydrogenase E1 component: sucA.
* [Dihydrolipoyllysine-residue succinyltransferase] S-glutaryldihydrolipoyllysine => Enzyme N6-(dihydrolipoyl)lysine + Glutaryl-CoA. Glutaryl-CoA + Enzyme N6-(dihydrolipoyl)lysine <=> CoA + [Dihydrolipoyllysine-residue succinyltransferase] S-glutaryldihydrolipoyllysine (R02571, EC 2.3.1.61). Catalysed by 2-oxoglutarate dehydrogenase E2 component (dihydrolipoamide succinyltransferase): odhB (ACF2G4_01625).
* [Dihydrolipoyllysine-residue succinyltransferase] S-succinyldihydrolipoyllysine => Succinyl-CoA + Enzyme N6-(dihydrolipoyl)lysine. Succinyl-CoA + Enzyme N6-(dihydrolipoyl)lysine <=> CoA + [Dihydrolipoyllysine-residue succinyltransferase] S-succinyldihydrolipoyllysine (R02570, EC 2.3.1.61). Catalysed by 2-oxoglutarate dehydrogenase E2 component (dihydrolipoamide succinyltransferase): odhB.

The pathway described above: Lipoic acid metabolism - Pantoea phytostimulans
KEGG pathway pphi00785
Class: Metabolism > Metabolism of cofactors and vitamins

Modules complete in this genome
* Glycine cleavage system (M00621)
* Pyruvate oxidation, pyruvate => acetyl-CoA (M00307)
* Lipoic acid biosynthesis, plants and bacteria, octanoyl-ACP => dihydrolipoyl-E2/H (M00881)
